A KEGG organism pathway
Organism: Physeter macrocephalus (sperm whale) (Eukaryotes > Animals > Mammals > Artiodactyla)
Genes are placed on KEGG's reference pathway by orthology. The organism may not use every step.

## Interactions and regulation (reference wiring, genes placed by orthology)
- Key: -> activation, -| inhibition, => induced expression, =| repressed expression, --- binding, -+- dissociation, ..> indirect effect, -/- lost interaction, ... state change.
- VAMP1/VAMP2/VAMP3 -> the complex of SNAP23/102975771 [SNAP23] + STX1A group (STX1A, STX3, STX1B, STX2, STX4)
- VAMP4 -> the complex of SNAP23/102975771 [SNAP23] + STX1A group
- VAMP4 -> the complex of STX16 + STX6 + VTI1A/VTI1B
- YKT6 -> the complex of VTI1A/VTI1B + STX8 + STX7
- BET1 group (BET1, BET1L, 102983457 [BET1], 102994253 [BET1]) -> the complex of SEC22B + GOSR2/112066584 [GOSR2] + STX5
- SEC22B -> the complex of BNIP1 + USE1 + STX18

## Genes
- STX3 (102973142): syntaxin-3 isoform X1 [K08486]
- YKT6 (102974286): synaptobrevin homolog YKT6 [K08516]
- 102975771: synaptosomal-associated protein 23-like [K08508]
- VTI1A (102976934): vesicle transport through interaction with t-SNAREs homolog 1A isoform X2 [K08493]
- VAMP2 (102977242): vesicle-associated membrane protein 2 [K13504]
- VAMP7 (102977962): vesicle-associated membrane protein 7 [K08515]
- STX8 (102978258): syntaxin-8 isoform X4 [K08501]
- STX1A (102978415): syntaxin-1A isoform X1 [K04560]
- 102980158: uncharacterized protein LOC102980158 isoform X1 [K08515]
- STX5 (102980649): syntaxin-5 isoform X1 [K08490]
- USE1 (102981232): vesicle transport protein USE1 [K08507]
- STX1B (102981292): syntaxin-1B [K08486]
- 102981534: LOW QUALITY PROTEIN: syntaxin-17-like [K08491]
- STX4 (102981738): syntaxin-4 [K13502]
- 102983457: BET1 homolog [K08504]
- VAMP3 (102984552): vesicle-associated membrane protein 3 [K13505]
- VAMP8 (102984805): vesicle-associated membrane protein 8 isoform X3 [K08512]
- GOSR1 (102986045): Golgi SNAP receptor complex member 1 isoform X1 [K08495]
- VAMP5 (102986406): vesicle-associated membrane protein 5 isoform X2 [K08514]
- BET1 (102986977): BET1 homolog [K08504]
- STX16 (102987735): syntaxin-16 isoform X1 [K08489]
- SNAP23 (102987856): synaptosomal-associated protein 23 isoform X2 [K08508]
- STX19 (102988569): syntaxin-19 [K08487]
- SEC22B (102988587): vesicle-trafficking protein SEC22b [K08517]
- SNAP29 (102989650): synaptosomal-associated protein 29 [K08509]
- STX7 (102989679): syntaxin-7 isoform X2 [K08488]
- STX17 (102989730): syntaxin-17 isoform X1 [K08491]
- STX2 (102989783): syntaxin-2 isoform X3 [K08486]
- STX6 (102991736): syntaxin-6 isoform X4 [K08498]
- VAMP4 (102992082): vesicle-associated membrane protein 4 [K08513]
- STX18 (102992706): syntaxin-18 isoform X1 [K08492]
- VTI1B (102993001): vesicle transport through interaction with t-SNAREs homolog 1B [K08493]
- GOSR2 (102993391): Golgi SNAP receptor complex member 2 isoform X1 [K08496]
- BET1L (102993442): BET1-like protein isoform X1 [K08504]
- 102994253: BET1 homolog [K08504]
- VAMP1 (102994584): vesicle-associated membrane protein 1 isoform X3 [K08510]
- STX11 (102996230): syntaxin-11 [K08487]
- BNIP1 (102996280): vesicle transport protein SEC20 [K08497]
- 112066584: Golgi SNAP receptor complex member 2-like [K08496]

The pathway described above: SNARE interactions in vesicular transport - Physeter macrocephalus (sperm whale)
KEGG pathway pcad04130
Class: Genetic Information Processing > Folding, sorting and degradation
